DNA replication in Chryseobacterium wanjuense

Class: Genetic information processing. Proteins placed by automatic annotation (unreviewed entries).

Other members. Genes: SAMN05421841_0286 (A0A1I0MZD8)
